KNSTRN: predicted functional interactions
Reactome functional interaction network. Organism: Homo sapiens.

KNSTRN has a predicted functional interaction (classifier score) with ANLN (0.91), AURKA (0.93), AURKB (0.89), BIRC5 (0.91), BUB1 (0.93), BUB1B (0.94), CCNA2 (0.95), CCNB1 (0.93), CCNB2 (0.95), CDCA2 (0.94), CDCA3 (0.95), CDCA5 (0.91), CDCA8 (0.95), CDK1 (0.95), CENPA (0.95), CENPE (0.89), CENPI (0.91), CENPK (0.89), CENPN (0.91), CEP55 (0.94), CKS2 (0.88), DCTN1 (0.88), DEPDC1B (0.92), DLGAP5 (0.93), ERCC6L (0.92), HJURP (0.93), KIF11 (0.93), KIF14 (0.95), KIF18A (0.92), KIF18B (0.92), KIF23 (0.95), KIF2C (0.94), KIFC1 (0.90), KNL1 (0.93), MAD2L1 (0.89), MKI67 (0.90), NCAPG (0.95), NCAPH (0.95), NDC80 (0.95), NEK2 (0.95), NUF2 (0.96), NUSAP1 (0.94), OIP5 (0.96), PLK1 (0.96), PRC1 (0.94), RACGAP1 (0.93), SGO1 (0.90), SGO2 (0.89), SKA1 (0.92), SKA3 (0.93), SPAG5 (0.99), SPC25 (0.95), TOP2A (0.93), TPX2 (0.93), TTK (0.94), UBE2C (0.90), ZWINT (0.92).